Organism: Prunus mume
Source: PlantRegMap
Method: promoter scan with the factor's binding motif, no further support

Genes with the motif in their promoter (899):
LOC103318563, LOC103318576, LOC103318607, LOC103318673, LOC103318709, LOC103318748, LOC103318749, LOC103318762, LOC103318806, LOC103318856, LOC103318923, LOC103319023, LOC103319051, LOC103319199, LOC103319212, LOC103319225, LOC103319245, LOC103319273, LOC103319300, LOC103319390, LOC103319429, LOC103319446, LOC103319468, LOC103319492, LOC103319505,
LOC103319572, LOC103319573, LOC103319605, LOC103319645, LOC103319675, LOC103319741, LOC103319796, LOC103319800, LOC103319814, LOC103319840, LOC103319860, LOC103319887, LOC103319939, LOC103319947, LOC103320024, LOC103320073, LOC103320159, LOC103320230, LOC103320250, LOC103320286, LOC103320331, LOC103320333, LOC103320368, LOC103320399, LOC103320400,
LOC103320406, LOC103320414, LOC103320440, LOC103320488, LOC103320491, LOC103320557, LOC103320604, LOC103320665, LOC103320706, LOC103320732, LOC103320741, LOC103320752, LOC103320822, LOC103320846, LOC103320895, LOC103321012, LOC103321014, LOC103321041, LOC103321043, LOC103321079, LOC103321118, LOC103321144, LOC103321145, LOC103321188, LOC103321211,
LOC103321223, LOC103321259, LOC103321261, LOC103321305, LOC103321325, LOC103321338, LOC103321348, LOC103321364, LOC103321369, LOC103321381, LOC103321477, LOC103321494, LOC103321506, LOC103321545, LOC103321583, LOC103321591, LOC103321602, LOC103321615, LOC103321660, LOC103321662, LOC103321666, LOC103321670, LOC103321697, LOC103321708, LOC103321788,
LOC103321789, LOC103321813, LOC103321835, LOC103321870, LOC103321876, LOC103321898, LOC103321902, LOC103321906, LOC103321923, LOC103321967, LOC103321972, LOC103322007, LOC103322050, LOC103322086, LOC103322114, LOC103322139, LOC103322186, LOC103322240, LOC103322262, LOC103322284, LOC103322305, LOC103322413, LOC103322431, LOC103322458, LOC103322558,
LOC103322560, LOC103322569, LOC103322651, LOC103322658, LOC103322660, LOC103322695, LOC103322699, LOC103322754, LOC103322759, LOC103322770, LOC103322800, LOC103322873, LOC103322895, LOC103322918, LOC103322930, LOC103322953, LOC103322977, LOC103322982, LOC103322986, LOC103322997, LOC103323032, LOC103323061, LOC103323077, LOC103323079, LOC103323170,
LOC103323225, LOC103323279, LOC103323307, LOC103323327, LOC103323332, LOC103323341, LOC103323352, LOC103323358, LOC103323421, LOC103323432, LOC103323467, LOC103323533, LOC103323616, LOC103323647, LOC103323674, LOC103323686, LOC103323768, LOC103323772, LOC103323782, LOC103323797, LOC103323799, LOC103323809, LOC103323855, LOC103323861, LOC103323889,
LOC103323899, LOC103323925, LOC103323965, LOC103324036, LOC103324066, LOC103324094, LOC103324143, LOC103324173, LOC103324188, LOC103324193, LOC103324215, LOC103324223, LOC103324256, LOC103324260, LOC103324392, LOC103324401, LOC103324404, LOC103324409, LOC103324489, LOC103324532, LOC103324533, LOC103324618, LOC103324641, LOC103324687, LOC103324711,
LOC103324714, LOC103324716, LOC103324751, LOC103324765, LOC103324766, LOC103324771, LOC103324778, LOC103324803, LOC103324825, LOC103324862, LOC103324922, LOC103324923, LOC103324936, LOC103324940, LOC103324943, LOC103324959, LOC103324968, LOC103325001, LOC103325010, LOC103325085, LOC103325119, LOC103325138, LOC103325163, LOC103325257, LOC103325258,
LOC103325268, LOC103325290, LOC103325315, LOC103325341, LOC103325359, LOC103325396, LOC103325422, LOC103325475, LOC103325543, LOC103325586, LOC103325596, LOC103325604, LOC103325658, LOC103325689, LOC103325702, LOC103325709, LOC103325719, LOC103325728, LOC103325762, LOC103325847, LOC103325850, LOC103325899, LOC103325914, LOC103325973, LOC103325997,
LOC103326066, LOC103326198, LOC103326240, LOC103326273, LOC103326312, LOC103326317, LOC103326360, LOC103326400, LOC103326427, LOC103326433, LOC103326454, LOC103326478, LOC103326492, LOC103326500, LOC103326501, LOC103326527, LOC103326567, LOC103326673, LOC103326744, LOC103326759, LOC103326764, LOC103326836, LOC103326840, LOC103326841, LOC103326871,
LOC103326881, LOC103326909, LOC103326919, LOC103326958, LOC103326959, LOC103326995, LOC103327043, LOC103327069, LOC103327085, LOC103327090, LOC103327092, LOC103327099, LOC103327106, LOC103327114, LOC103327116, LOC103327119, LOC103327142, LOC103327163, LOC103327177, LOC103327189, LOC103327222, LOC103327228, LOC103327229, LOC103327240, LOC103327241,
LOC103327273, LOC103327313, LOC103327348, LOC103327349, LOC103327395, LOC103327403, LOC103327404, LOC103327443, LOC103327551, LOC103327558, LOC103327566, LOC103327625, LOC103327702, LOC103327747, LOC103327775, LOC103327811, LOC103327849, LOC103327940, LOC103328009, LOC103328024, LOC103328028, LOC103328049, LOC103328110, LOC103328158, LOC103328159,
LOC103328229, LOC103328238, LOC103328250, LOC103328265, LOC103328267, LOC103328299, LOC103328307, LOC103328313, LOC103328314, LOC103328370, LOC103328415, LOC103328458, LOC103328480, LOC103328494, LOC103328547, LOC103328630, LOC103328635, LOC103328640, LOC103328657, LOC103328669, LOC103328685, LOC103328688, LOC103328697, LOC103328751, LOC103328796,
LOC103328928, LOC103328943, LOC103328954, LOC103329025, LOC103329048, LOC103329051, LOC103329069, LOC103329070, LOC103329071, LOC103329151, LOC103329154, LOC103329235, LOC103329306, LOC103329351, LOC103329371, LOC103329382, LOC103329407, LOC103329414, LOC103329423, LOC103329470, LOC103329525, LOC103329529, LOC103329579, LOC103329581, LOC103329618,
LOC103329650, LOC103329679, LOC103329729, LOC103329782, LOC103329865, LOC103329911, LOC103329914, LOC103329939, LOC103329998, LOC103330026, LOC103330027, LOC103330068, LOC103330090, LOC103330162, LOC103330165, LOC103330198, LOC103330237, LOC103330244, LOC103330259, LOC103330435, LOC103330453, LOC103330492, LOC103330496, LOC103330557, LOC103330577,
LOC103330596, LOC103330617, LOC103330619, LOC103330628, LOC103330743, LOC103330806, LOC103330842, LOC103330848, LOC103330872, LOC103330976, LOC103331047, LOC103331084, LOC103331117, LOC103331125, LOC103331136, LOC103331210, LOC103331283, LOC103331297, LOC103331314, LOC103331371, LOC103331449, LOC103331506, LOC103331510, LOC103331521, LOC103331530,
LOC103331606, LOC103331616, LOC103331617, LOC103331623, LOC103331756, LOC103331777, LOC103331813, LOC103331821, LOC103331857, LOC103331870, LOC103331913, LOC103331939, LOC103331999, LOC103332004, LOC103332031, LOC103332159, LOC103332163, LOC103332193, LOC103332230, LOC103332277, LOC103332306, LOC103332311, LOC103332323, LOC103332329, LOC103332330,
LOC103332346, LOC103332359, LOC103332397, LOC103332409, LOC103332410, LOC103332480, LOC103332606, LOC103332650, LOC103332673, LOC103332758, LOC103332874, LOC103332978, LOC103333023, LOC103333031, LOC103333079, LOC103333080, LOC103333113, LOC103333148, LOC103333149, LOC103333190, LOC103333214, LOC103333230, LOC103333276, LOC103333286, LOC103333330,
LOC103333343, LOC103333344, LOC103333396, LOC103333417, LOC103333562, LOC103333566, LOC103333571, LOC103333633, LOC103333685, LOC103333726, LOC103333765, LOC103333773, LOC103333776, LOC103333807, LOC103333811, LOC103333863, LOC103333894, LOC103333895, LOC103333897, LOC103333904, LOC103333930, LOC103333935, LOC103333942, LOC103333973, LOC103333990,
LOC103334004, LOC103334030, LOC103334044, LOC103334050, LOC103334071, LOC103334106, LOC103334123, LOC103334133, LOC103334213, LOC103334228, LOC103334244, LOC103334245, LOC103334349, LOC103334353, LOC103334383, LOC103334393, LOC103334417, LOC103334420, LOC103334441, LOC103334489, LOC103334571, LOC103334576, LOC103334630, LOC103334633, LOC103334690,
LOC103334694, LOC103334714, LOC103334743, LOC103334794, LOC103334819, LOC103334827, LOC103334873, LOC103334899, LOC103334970, LOC103334977, LOC103334987, LOC103335010, LOC103335038, LOC103335057, LOC103335069, LOC103335090, LOC103335097, LOC103335106, LOC103335131, LOC103335174, LOC103335215, LOC103335238, LOC103335255, LOC103335269, LOC103335294,
LOC103335295, LOC103335308, LOC103335317, LOC103335351, LOC103335358, LOC103335384, LOC103335491, LOC103335531, LOC103335562, LOC103335597, LOC103335653, LOC103335685, LOC103335898, LOC103335901, LOC103335931, LOC103335932, LOC103336114, LOC103336132, LOC103336188, LOC103336191, LOC103336234, LOC103336302, LOC103336314, LOC103336322, LOC103336354,
LOC103336368, LOC103336441, LOC103336451, LOC103336459, LOC103336470, LOC103336518, LOC103336531, LOC103336549, LOC103336555, LOC103336558, LOC103336611, LOC103336634, LOC103336641, LOC103336642, LOC103336665, LOC103336673, LOC103336687, LOC103336716, LOC103336756, LOC103336778, LOC103336819, LOC103336844, LOC103336880, LOC103336953, LOC103336962,
LOC103336970, LOC103336982, LOC103336986, LOC103336988, LOC103336994, LOC103336999, LOC103337017, LOC103337022, LOC103337028, LOC103337049, LOC103337125, LOC103337140, LOC103337165, LOC103337182, LOC103337219, LOC103337355, LOC103337404, LOC103337454, LOC103337472, LOC103337503, LOC103337506, LOC103337513, LOC103337618, LOC103337628, LOC103337646,
LOC103337673, LOC103337675, LOC103337688, LOC103337720, LOC103337722, LOC103337742, LOC103337751, LOC103337819, LOC103337820, LOC103337823, LOC103337846, LOC103337857, LOC103337866, LOC103337898, LOC103337961, LOC103337992, LOC103338023, LOC103338099, LOC103338179, LOC103338205, LOC103338211, LOC103338240, LOC103338284, LOC103338380, LOC103338382,
LOC103338387, LOC103338416, LOC103338541, LOC103338547, LOC103338628, LOC103338640, LOC103338683, LOC103338744, LOC103338751, LOC103338800, LOC103338816, LOC103338839, LOC103338870, LOC103338884, LOC103338958, LOC103339116, LOC103339117, LOC103339171, LOC103339172, LOC103339230, LOC103339286, LOC103339317, LOC103339370, LOC103339382, LOC103339394,
LOC103339516, LOC103339562, LOC103339603, LOC103339703, LOC103339716, LOC103339823, LOC103339835, LOC103339842, LOC103339869, LOC103339881, LOC103339888, LOC103339914, LOC103340017, LOC103340025, LOC103340081, LOC103340082, LOC103340083, LOC103340087, LOC103340097, LOC103340139, LOC103340174, LOC103340179, LOC103340181, LOC103340193, LOC103340205,
LOC103340252, LOC103340254, LOC103340256, LOC103340269, LOC103340271, LOC103340322, LOC103340346, LOC103340354, LOC103340513, LOC103340531, LOC103340541, LOC103340669, LOC103340706, LOC103340714, LOC103340724, LOC103340864, LOC103340878, LOC103340890, LOC103340902, LOC103340923, LOC103340927, LOC103340939, LOC103340947, LOC103341013, LOC103341015,
LOC103341016, LOC103341026, LOC103341144, LOC103341147, LOC103341188, LOC103341303, LOC103341336, LOC103341350, LOC103341414, LOC103341487, LOC103341529, LOC103341530, LOC103341552, LOC103341590, LOC103341604, LOC103341635, LOC103341643, LOC103341735, LOC103341763, LOC103341764, LOC103341767, LOC103341798, LOC103341821, LOC103341867, LOC103341895,
LOC103341980, LOC103341987, LOC103342120, LOC103342158, LOC103342179, LOC103342223, LOC103342232, LOC103342245, LOC103342247, LOC103342260, LOC103342279, LOC103342312, LOC103342316, LOC103342341, LOC103342342, LOC103342394, LOC103342408, LOC103342421, LOC103342461, LOC103342512, LOC103342563, LOC103342608, LOC103342609, LOC103342611, LOC103342638,
LOC103342672, LOC103342673, LOC103342693, LOC103342815, LOC103342827, LOC103342838, LOC103342969, LOC103342986, LOC103343171, LOC103343292, LOC103343328, LOC103343370, LOC103343390, LOC103343417, LOC103343428, LOC103343436, LOC103343465, LOC103343531, LOC103343548, LOC103343570, LOC103343574, LOC103343576, LOC103343633, LOC103343643, LOC103343662,
LOC103343689, LOC103343695, LOC103343814, LOC103343816, LOC103343840, LOC103343841, LOC103343859, LOC103343939, LOC103343941, LOC103344029, LOC103344054, LOC103344067, LOC103344097, LOC103344128, LOC103344144, LOC103344147, LOC103344151, LOC103344154, LOC103344208, LOC103344313, LOC103344362, LOC103344436, LOC103344550, LOC103344552, LOC103344555,
LOC103344579, LOC103344584, LOC103344596, LOC103344604, LOC103344619, LOC107880066, LOC107880072, LOC107880127, LOC107880160, LOC107880264, LOC107880268, LOC107880276, LOC107880316, LOC107880317, LOC107880335, LOC107880430, LOC107880496, LOC107880498, LOC107880500, LOC107880513, LOC107880538, LOC107880551, LOC107880645, LOC107880679, LOC107880685,
LOC107880695, LOC107880709, LOC107880751, LOC107880814, LOC107880815, LOC107880828, LOC107880881, LOC107880882, LOC107880887, LOC107880923, LOC107880959, LOC107881002, LOC107881010, LOC107881017, LOC107881077, LOC107881078, LOC107881119, LOC107881127, LOC107881130, LOC107881149, LOC107881164, LOC107881178, LOC107881193, LOC107881216, LOC107881221,
LOC107881256, LOC107881262, LOC107881377, LOC107881392, LOC107881418, LOC107881426, LOC107881569, LOC107881577, LOC107881607, LOC107881692, LOC107881709, LOC107881806, LOC107881863, LOC107881911, LOC107881930, LOC107882003, LOC107882013, LOC107882058, LOC107882062, LOC107882065, LOC107882079, TRNAF-GAA, TRNAG-CCC, TRNAH-GUG

Regulon: LOC103322216 targets
Product: ethylene-responsive transcription factor LEP-like
